# PTHLH
Organism: Ovis aries
Protein name: Parathyroid hormone-related protein (Fragment)

Receptors in cell-cell communication lists:
1. PTH1R: listed by ConnectomeDB2025; inferred from the human pair; PMID 8702701, 9108031
2. PTH2R: listed by ConnectomeDB2025; inferred from the human pair; PMID 8702701